Gluconeogenesis in Schizosaccharomyces japonicus yFS275

Class: Carbohydrate biosynthesis. Proteins placed by automatic annotation (unreviewed entries).

Member: triose-phosphate isomerase (EC 5.3.1.1). Genes: tpi1 (SJAG_04192, B6K664)
  D-glyceraldehyde 3-phosphate = dihydroxyacetone phosphate [RHEA:18585]
Member: pyruvate carboxylase (EC 6.4.1.1). Genes: pyr1 (SJAG_00464, B6JVP9)
  hydrogencarbonate + pyruvate + ATP = oxaloacetate + ADP + phosphate + H(+) [RHEA:20844]
